Cofactor and Prosthetic Group Biosynthesis in Salinivirga cyanobacteriivorans L21 Spi D4
Subsystem of EMBL GEMs Salinivirga cyanobacteriivorans L21 Spi D4, a genome-scale metabolic model of Salinivirga cyanobacteriivorans L21 Spi D4. It holds 102 reactions and 83 genes.
The model file names no subsystems; reactions are grouped by the subsystem or pathway that their identifiers have in BiGG, VMH, KEGG or MetaCyc, so a group may be only a fragment of its pathway.

1. 4-aminobenzoate synthase (ADCL), EC 4.1.3.38
   4-amino-4-deoxychorismate => 4-Aminobenzoate + H+ + Pyruvate  (cytosol)
   Genes: WP_057951585.1 or WP_057952213.1

2. Dihydropteroate synthase (DHPS2), EC 2.5.1.15
   4-Aminobenzoate + 6-hydroxymethyl-dihydropterin pyrophosphate => Dihydropteroate + Diphosphate  (cytosol)
   Genes: WP_057951349.1

3. Dihydrofolate synthase (DHFS), EC 6.3.2.17
   ATP + Dihydropteroate + L-Glutamate => ADP + 7,8-Dihydrofolate + H+ + Phosphate  (cytosol)
   Genes: WP_057951349.1 or WP_057954819.1

4. Dihydrofolate reductase (DHFR), EC 1.5.1.3
   7,8-Dihydrofolate + H+ + NADPH <=> NADP+ + 5,6,7,8-Tetrahydrofolate  (cytosol)
   Genes: WP_057953272.1 or WP_057954676.1

5. 1-deoxy-D-xylulose 5-phosphate synthase (DXPS), EC 2.2.1.7
   Glyceraldehyde 3-phosphate + H+ + Pyruvate => CO2 + 1-deoxy-D-xylulose 5-phosphate  (cytosol)
   Genes: WP_057953286.1

6. 1-deoxy-D-xylulose reductoisomerase (DXPRIi), EC 1.1.1.267
   1-deoxy-D-xylulose 5-phosphate + H+ + NADPH => 2-C-methyl-D-erythritol 4-phosphate + NADP+  (cytosol)
   Genes: WP_057953320.1

7. 2-C-methyl-D-erythritol 4-phosphate cytidylyltransferase (MEPCT), EC 2.7.7.60
   2-C-methyl-D-erythritol 4-phosphate + CTP + H+ => 4-(cytidine 5'-diphospho)-2-C-methyl-D-erythritol + Diphosphate  (cytosol)
   Genes: WP_057953373.1

8. 4-(cytidine 5'-diphospho)-2-C-methyl-D-erythritol kinase (CDPMEK), EC 2.7.1.148
   4-(cytidine 5'-diphospho)-2-C-methyl-D-erythritol + ATP => 2-phospho-4-(cytidine 5'-diphospho)-2-C-methyl-D-erythritol + ADP + H+  (cytosol)
   Genes: WP_057954300.1

9. 2-C-methyl-D-erythritol 2,4-cyclodiphosphate synthase (MECDPS), EC 4.6.1.12
   2-phospho-4-(cytidine 5'-diphospho)-2-C-methyl-D-erythritol => 2-C-methyl-D-erythritol 2,4-cyclodiphosphate + CMP  (cytosol)
   Genes: WP_057954476.1

10. Pyridoxine 5'-phosphate synthase (PDX5PS)
   1-deoxy-D-xylulose 5-phosphate + NAD+ + O-Phospho-4-hydroxy-L-threonine => CO2 + H+ + 2 H2O + NADH + Pyridoxine 5'-phosphate + Phosphate  (cytosol)
   Genes: WP_057952936.1 or (WP_057952936.1 and WP_057953914.1)

11. Pyridoxine 5'-phosphate oxidase (PDX5POi), EC 1.4.3.5
   O2 + Pyridoxine 5'-phosphate => Hydrogen peroxide + Pyridoxal 5'-phosphate  (cytosol)
   Genes: WP_057954690.1

12. D-alanine transaminase (ALATA_D2)
   D-Alanine + Pyridoxal 5'-phosphate => Pyridoxamine 5'-phosphate + Pyruvate  (cytosol)
   Genes: WP_057954424.1

13. Hypothetical enyme (HYPOE), EC 3.1.3.74
   H2O + Pyridoxamine 5'-phosphate => Phosphate + Pyridoxamine  (cytosol)

14. Pyridoxamine kinase (PYDAMK), EC 2.7.1.35
   ATP + Pyridoxamine => ADP + H+ + Pyridoxamine 5'-phosphate  (cytosol)
   Genes: WP_057951694.1

15. Pyridoxamine 5'-phosphate oxidase (PYAM5PO), EC 1.4.3.5
   H2O + O2 + Pyridoxamine 5'-phosphate => Hydrogen peroxide + Ammonium + Pyridoxal 5'-phosphate  (cytosol)
   Genes: WP_057954690.1

16. Alanine transaminase (ALATA_L2)
   L-Alanine + Pyridoxal 5'-phosphate => Pyridoxamine 5'-phosphate + Pyruvate  (cytosol)
   Genes: WP_057954424.1

17. Pyridoxal 5-phosphate phosphatase (PYDXPP), EC 3.1.3.74
   H2O + Pyridoxal 5'-phosphate => Phosphate + Pyridoxal  (cytosol)
   Genes: WP_057954118.1

18. Pyridoxal kinase (PYDXK), EC 2.7.1.35
   ATP + Pyridoxal => ADP + H+ + Pyridoxal 5'-phosphate  (cytosol)
   Genes: WP_057951694.1

19. Pyridoxine 5-phosphate phosphatase (PDXPP), EC 3.1.3.74
   H2O + Pyridoxine 5'-phosphate => Phosphate + Pyridoxine  (cytosol)
   Genes: WP_057954118.1

20. Pyridoxine kinase (PYDXNK), EC 2.7.1.35
   ATP + Pyridoxine => ADP + H+ + Pyridoxine 5'-phosphate  (cytosol)
   Genes: WP_057951694.1

21. S-adenosylmethione:2-demethylmenaquinone methyltransferase (AMMQT8_2)
   2-Demethylmenaquinone 8 + S-Adenosyl-L-methionine => S-Adenosyl-L-homocysteine + H+ + Menaquinone 8  (cytosol)
   Genes: WP_057951928.1

22. Aspartate 1-decarboxylase (ASP1DC), EC 4.1.1.15
   L-Aspartate + H+ => Beta-Alanine + CO2  (cytosol)
   Genes: WP_057953412.1

23. Pantothenate synthase (PANTS), EC 6.3.2.1
   Beta-Alanine + ATP + (R)-Pantoate => AMP + H+ + (R)-Pantothenate + Diphosphate  (cytosol)
   Genes: WP_057953413.1

24. Pantothenate kinase (PNTK), EC 2.7.1.33
   ATP + (R)-Pantothenate => D-4'-Phosphopantothenate + ADP + H+  (cytosol)
   Genes: WP_057952774.1 or WP_057953917.1

25. Phosphopantothenate-cysteine ligase (PPNCL2), EC 6.3.2.5
   D-4'-Phosphopantothenate + CTP + L-Cysteine => N-((R)-4-Phosphopantothenoyl)-L-cysteine + CMP + H+ + Diphosphate  (cytosol)
   Genes: WP_057954066.1

26. Phosphopantothenoylcysteine decarboxylase (PPCDC), EC 4.1.1.36
   N-((R)-4-Phosphopantothenoyl)-L-cysteine + H+ => CO2 + Pantetheine 4'-phosphate  (cytosol)
   Genes: WP_057954066.1

27. Pantetheine-phosphate adenylyltransferase (PTPATi), EC 2.7.7.3
   ATP + H+ + Pantetheine 4'-phosphate => Dephospho-CoA + Diphosphate  (cytosol)
   Genes: WP_057953541.1

28. Dephospho-CoA kinase (DPCOAK), EC 2.7.1.24
   ATP + Dephospho-CoA => ADP + CoA + H+  (cytosol)
   Genes: WP_057954729.1

29. L-aspartate oxidase (ASPO3)
   L-Aspartate + Ubiquinone-8 => H+ + Iminoaspartate + Ubiquinol-8  (cytosol)

30. Quinolinate synthase (QULNS), EC 2.5.1.72
   Dihydroxyacetone phosphate + Iminoaspartate => 2 H2O + Phosphate + Quinolinate  (cytosol)
   Genes: WP_057953139.1

31. Nicotinate-nucleotide diphosphorylase (carboxylating) (NNDPR), EC 2.4.2.19
   2 H+ + 5-Phospho-alpha-D-ribose 1-diphosphate + Quinolinate => CO2 + Nicotinate D-ribonucleotide + Diphosphate  (cytosol)
   Genes: WP_057954433.1

32. Biotin synthase (BTS3r), EC 2.8.1.6
   Dethiobiotin + 2 Sulfur <=> Biotin + Hydrogen sulfide  (cytosol)
   Genes: WP_081421460.1

33. 3,4-Dihydroxy-2-butanone-4-phosphate synthase (DB4PS), EC 4.1.99.12
   D-Ribulose 5-phosphate => 3,4-dihydroxy-2-butanone 4-phosphate + Formate + H+  (cytosol)
   Genes: WP_057954244.1

34. Riboflavin synthase (RBFSa), EC 2.5.1.78
   4-(1-D-Ribitylamino)-5-aminouracil + 3,4-dihydroxy-2-butanone 4-phosphate => 6,7-Dimethyl-8-(1-D-ribityl)lumazine + 2 H2O + Phosphate  (cytosol)
   Genes: WP_057951704.1 or (WP_057951704.1 and WP_057953291.1)

35. Riboflavin synthase (RBFSb), EC 2.5.1.9
   2 6,7-Dimethyl-8-(1-D-ribityl)lumazine => 4-(1-D-Ribitylamino)-5-aminouracil + Riboflavin  (cytosol)
   Genes: WP_057951704.1 or (WP_057951704.1 and WP_057953291.1)

36. Riboflavin kinase (RBFK), EC 2.7.1.26
   ATP + Riboflavin => ADP + FMN + H+  (cytosol)
   Genes: WP_081421459.1

37. FMN adenylyltransferase (FMNAT), EC 2.7.7.2
   ATP + FMN + H+ => FAD + Diphosphate  (cytosol)
   Genes: WP_081421459.1

38. FMN reductase (FMNRx), EC 1.5.1.42
   FMN + H+ + NADH => Reduced FMN + NAD+  (cytosol)
   Genes: WP_081421593.1

39. 1-hydroxy-2-methyl-2-(E)-butenyl 4-diphosphate reductase (dmpp) (DMPPS), EC 1.17.1.2
   H+ + 1-hydroxy-2-methyl-2-(E)-butenyl 4-diphosphate + NADH => Dimethylallyl diphosphate + H2O + NAD+  (cytosol)
   Genes: WP_057952799.1 or WP_057953909.1

40. Dimethylallyltranstransferase (DMATT), EC 2.5.1.1
   Dimethylallyl diphosphate + Isopentenyl diphosphate => Geranyl diphosphate + Diphosphate  (cytosol)
   Genes: WP_057953086.1 or WP_057953126.1

41. Geranyltranstransferase (GRTT), EC 2.5.1.10
   Geranyl diphosphate + Isopentenyl diphosphate => Farnesyl diphosphate + Diphosphate  (cytosol)
   Genes: WP_057952277.1 or WP_057953086.1 or WP_057953126.1

42. Heme O synthase (HEMEOS), EC 2.5.1.-
   Farnesyl diphosphate + H2O + Protoheme => Heme O + Diphosphate  (cytosol)
   Genes: WP_081421585.1

43. Octaprenyl pyrophosphate synthase (OCTDPS), EC 2.5.1.90
   Farnesyl diphosphate + 5 Isopentenyl diphosphate => All-trans-Octaprenyl diphosphate + 5 Diphosphate  (cytosol)
   Genes: WP_057953126.1

44. 1,4-dihydroxy-2-naphthoate octaprenyltransferase (DHNAOT4), EC 2.5.1.74
   1,4-Dihydroxy-2-naphthoate + H+ + All-trans-Octaprenyl diphosphate => 2-Demethylmenaquinol 8 + CO2 + Diphosphate  (cytosol)
   Genes: WP_081421480.1 or (WP_057952209.1 and WP_057953344.1)

45. S-adenosylmethione:2-demthylmenaquinole methyltransferase (menaquinone 8) (AMMQLT8), EC 2.1.1.163
   2-Demethylmenaquinol 8 + S-Adenosyl-L-methionine => S-Adenosyl-L-homocysteine + H+ + Menaquinol 8  (cytosol)
   Genes: WP_057951928.1 or WP_057954913.1

46. Undecaprenyl diphosphate synthase (UDCPDPS), EC 2.5.1, 2.5.1.31, 2.5.1.
   Farnesyl diphosphate + 8 Isopentenyl diphosphate => 8 Diphosphate + Undecaprenyl diphosphate  (cytosol)
   Genes: WP_057953930.1

47. Isopentenyl-diphosphate D-isomerase (IPDDI), EC 5.3.3.2
   Isopentenyl diphosphate <=> Dimethylallyl diphosphate  (cytosol)
   Genes: WP_057954370.1 or WP_081421619.1

48. Erythrose 4-phosphate dehydrogenase (E4PD), EC 1.2.1.72
   D-Erythrose 4-phosphate + H2O + NAD+ <=> 4-Phospho-D-erythronate + 2 H+ + NADH  (cytosol)
   Genes: WP_057953538.1

49. Erythronate 4-phosphate (4per) dehydrogenase (PERD), EC 1.1.1.290
   4-Phospho-D-erythronate + NAD+ <=> H+ + NADH + 2-Oxo-3-hydroxy-4-phosphobutanoate  (cytosol)
   Genes: WP_057953147.1

50. O-Phospho-4-hydroxy-L-threonine:2-oxoglutarate aminotransferase (OHPBAT), EC 2.6.1.52
   L-Glutamate + 2-Oxo-3-hydroxy-4-phosphobutanoate <=> 2-Oxoglutarate + O-Phospho-4-hydroxy-L-threonine  (cytosol)

51. 4-Hydroxy-L-threonine synthase (4HTHRS), EC 4.2.3.1
   H2O + O-Phospho-4-hydroxy-L-threonine => 4-Hydroxy-L-threonine + Phosphate  (cytosol)
   Genes: WP_057953887.1

52. 4-Hydroxy-L-threonine kinase (4HTHRK), EC 2.7.1
   4-Hydroxy-L-threonine + ATP => ADP + H+ + O-Phospho-4-hydroxy-L-threonine  (cytosol)

53. GDP diphosphokinase (GDPDPK), EC 2.7.6.5
   ATP + GDP => AMP + H+ + Guanosine 3',5'-bis(diphosphate)  (cytosol)
   Genes: WP_057954119.1 or WP_057954781.1

54. Guanosine-3',5'-bis(diphosphate) 3'-diphosphatase (PPGPPDP), EC 3.1.7.2
   H2O + Guanosine 3',5'-bis(diphosphate) => GDP + Diphosphate  (cytosol)
   Genes: WP_057954781.1

55. Glutathione oxidoreductase (GTHOr), EC 1.8.1.7
   Oxidized glutathione + H+ + NADPH <=> 2 Reduced glutathione + NADP+  (cytosol)

56. GTP cyclohydrolase I (GTPCI), EC 3.5.4.16
   GTP + H2O => 2-Amino-4-hydroxy-6-(erythro-1,2,3-trihydroxypropyl)dihydropteridine triphosphate + Formate + H+  (cytosol)
   Genes: WP_095532312.1

57. Dihydroneopterin triphosphate pyrophosphatase (DNTPPA), EC 3.6.1.67
   2-Amino-4-hydroxy-6-(erythro-1,2,3-trihydroxypropyl)dihydropteridine triphosphate + H2O => Dihydroneopterin monophosphate + H+ + Diphosphate  (cytosol)
   Genes: WP_057952126.1 or WP_057953359.1

58. Dihydroneopterin monophosphate dephosphorylase (DNMPPA), EC 3.6.1.-
   Dihydroneopterin monophosphate + H2O => Dihydroneopterin + Phosphate  (cytosol)
   Genes: WP_057953359.1

59. Dihydroneopterin aldolase reversible (DHNPA2r), EC 4.1.2.25
   Dihydroneopterin <=> 6-hydroxymethyl dihydropterin + Glycolaldehyde  (cytosol)
   Genes: WP_057953640.1 or WP_081421474.1

60. 6-hydroxymethyl-dihydropterin pyrophosphokinase (HPPK2), EC 2.7.6.3
   6-hydroxymethyl dihydropterin + ATP => 6-hydroxymethyl-dihydropterin pyrophosphate + AMP + H+  (cytosol)
   Genes: WP_081421467.1

61. GTP cyclohydrolase II (25drapp) (GTPCII2), EC 3.5.4.25
   GTP + 3 H2O => 2,5-Diamino-6-(ribosylamino)-4-(3H)-pyrimidinone 5'-phosphate + Formate + 2 H+ + Diphosphate  (cytosol)
   Genes: WP_057954244.1

62. Diaminohydroxyphosphoribosylaminopryrimidine deaminase (25drapp) (DHPPDA2), EC 3.5.4.26
   2,5-Diamino-6-(ribosylamino)-4-(3H)-pyrimidinone 5'-phosphate + H+ + H2O => 5-Amino-6-(5'-phosphoribosylamino)uracil + Ammonium  (cytosol)
   Genes: WP_057954888.1

63. 5-amino-6-(5-phosphoribosylamino)uracil reductase (APRAUR), EC 1.1.1.193
   5-Amino-6-(5'-phosphoribosylamino)uracil + H+ + NADPH => 5-Amino-6-(5'-phosphoribitylamino)uracil + NADP+  (cytosol)
   Genes: WP_057954888.1

64. Pyrimidine phosphatase (PMDPHT), EC 3.1.3.-
   5-Amino-6-(5'-phosphoribitylamino)uracil + H2O => 4-(1-D-Ribitylamino)-5-aminouracil + Phosphate  (cytosol)

65. GTP diphosphokinase (GTPDPK), EC 2.7.6.5
   ATP + GTP => AMP + Guanosine 3'-diphosphate 5'-triphosphate + H+  (cytosol)
   Genes: WP_057954119.1 or WP_057954781.1

66. Guanosine 3'-diphosphate 5'-triphosphate 3'-diphosphatase (GDPTPDP), EC 3.1.7.2
   Guanosine 3'-diphosphate 5'-triphosphate + H2O => GTP + Diphosphate  (cytosol)
   Genes: WP_057954781.1

67. 1-hydroxy-2-methyl-2-(E)-butenyl 4-diphosphate reductase (ipdp) (IPDPS), EC 1.17.1.2
   H+ + 1-hydroxy-2-methyl-2-(E)-butenyl 4-diphosphate + NADH => H2O + Isopentenyl diphosphate + NAD+  (cytosol)
   Genes: WP_057952799.1 or WP_057953909.1

68. Lipoyl(octanoyl) transferase (LIPOCT)
   H+ + Octanoyl-ACP (n-C8:0ACP) => Acyl carrier protein + Octanoate (protein bound)  (cytosol)
   Genes: WP_057953547.1

69. Lipoate synthase (LIPOS)
   [4Fe-4S] iron-sulfur cluster + 2 S-Adenosyl-L-methionine + H+ + NAD+ + Octanoate (protein bound) => [2Fe-2S] iron-sulfur cluster + 2 5'-Deoxyadenosine + 2 Fe2+ + Lipoate (protein bound) + 2 L-Methionine + NADH  (cytosol)
   Genes: WP_057953548.1

70. Biotin synthase (BTS5)
   [2Fe-2S] iron-sulfur cluster + S-Adenosyl-L-methionine + Dethiobiotin => [2Fe-1S] desulfurated iron-sulfur cluster + Biotin + 5'-Deoxyadenosine + H+ + L-Methionine  (cytosol)

71. SUF [2Fe-2S] regeneration (S2FE2SR)
   [2Fe-1S] desulfurated iron-sulfur cluster + ATP + H2O + SufBCD scaffold complex + SufSE with bound sulfur => ADP + 5 H+ + Phosphate + SufBCD with bound [2Fe-2S] cluster + SufSE sulfur acceptor complex  (cytosol)
   Genes: WP_057953294.1 and WP_057953295.1 and WP_057953296.1 and WP_057953297.1 and WP_057953298.1

72. SUF [2Fe-2S] Synthesis II (S2FE2SS2)
   ATP + FADH2 + 2 Fe2+ + H2O + SufBCD with bound [2Fe-2S] cluster + 2 SufSE with bound sulfur => ADP + FAD + 7 H+ + Phosphate + SufBCD with two bound [2Fe-2S] clusters + 2 SufSE sulfur acceptor complex  (cytosol)

73. SUF [4Fe-4S] Reduction (S4FE4SR)
   FADH2 + 2 H+ + SufBCD with two bound [2Fe-2S] clusters => FAD + SufBCD with bound [4Fe-4S] cluster  (cytosol)
   Genes: WP_057953294.1 and WP_057953295.1 and WP_057953296.1

74. SUF [4Fe-4S] Transfer (S4FE4ST)
   4 H+ + SufBCD with bound [4Fe-4S] cluster => [4Fe-4S] iron-sulfur cluster + SufBCD scaffold complex  (cytosol)

75. SUF Cysteine desulfuration (SCYSDS)
   L-Cysteine + SufSE sulfur acceptor complex => L-Alanine + SufSE with bound sulfur  (cytosol)
   Genes: WP_057953297.1 and WP_057953298.1

76. 5'-deoxyadenosine nuclosidase (5DOAN)
   5'-Deoxyadenosine + H2O => 5'-deoxyribose + Adenine  (cytosol)

77. Ferrochelatase (FCLT), EC 4.99.1.1
   Fe2+ + Protoporphyrin => 2 H+ + Protoheme  (cytosol)
   Genes: WP_057954485.1

78. Sirohydrochlorin ferrochelatase (SHCHF), EC 4.99.1.4
   Fe2+ + Sirohydrochlorin => 3 H+ + Siroheme  (cytosol)
   Genes: WP_057953331.1

79. 3-methyl-2-oxobutanoate hydroxymethyltransferase (MOHMT), EC 2.1.2.11
   3-Methyl-2-oxobutanoate + H2O + 5,10-Methylenetetrahydrofolate => 2-Dehydropantoate + 5,6,7,8-Tetrahydrofolate  (cytosol)
   Genes: WP_057951940.1

80. 2-dehydropantoate 2-reductase (DPR), EC 1.1.1.169
   2-Dehydropantoate + H+ + NADPH => NADP+ + (R)-Pantoate  (cytosol)

81. NAD diphosphatase (NADDP), EC 3.6.1.9
   H2O + NAD+ => AMP + 2 H+ + NMN  (cytosol)
   Genes: WP_057952072.1

82. Nicotinamide-nucleotide adenylyltransferase (NMNAT), EC 2.7.7.18
   ATP + H+ + NMN => NAD+ + Diphosphate  (cytosol)
   Genes: WP_057951827.1 or WP_057952174.1

83. NAD kinase (NADK), EC 2.7.1.23
   ATP + NAD+ => ADP + H+ + NADP+  (cytosol)
   Genes: WP_057953926.1

84. Nicotinamidase (NNAM), EC 3.5.1.19
   H2O + Nicotinamide => Nicotinate + Ammonium  (cytosol)
   Genes: WP_057953261.1

85. Nicotinic acid mononucleotide pyrophosphorylase (NAMNPP), EC 6.3.4.21
   ATP + H2O + Nicotinate + 5-Phospho-alpha-D-ribose 1-diphosphate => ADP + Nicotinate D-ribonucleotide + Phosphate + Diphosphate  (cytosol)
   Genes: WP_057953260.1

86. Octanoate non-lipoylated apo domain ligase (OCTNLL)
   ATP + H+ + Octanoate (n-C8:0) => AMP + Octanoate (protein bound) + Diphosphate  (cytosol)
   Genes: WP_057953326.1

87. Ribosylnicotinamide kinase (RNMK), EC 2.7.1.22
   ATP + N Ribosylnicotinamide C11H15N2O5 => ADP + H+ + NMN  (cytosol)
   Genes: WP_057952174.1

88. Thiamine kinase (TMK), EC 2.7.1.89
   ATP + Thiamin => ADP + H+ + Thiamin monophosphate  (cytosol)
   Genes: WP_057951350.1

89. Thiamine-phosphate kinase (TMPK), EC 2.7.4.16
   ATP + Thiamin monophosphate => ADP + Thiamine diphosphate  (cytosol)
   Genes: WP_057953234.1

90. Coproporphyrinogen oxidase (O2 required) (CPPPGO), EC 1.3.3.3
   Coproporphyrinogen III + 2 H+ + O2 => 2 CO2 + 2 H2O + Protoporphyrinogen IX  (cytosol)
   Genes: WP_057952714.1 or WP_057953452.1

91. Protoporphyrinogen oxidase (aerobic) (PPPGO), EC 1.3.3.4
   1.5 O2 + Protoporphyrinogen IX => 3 H2O + Protoporphyrin  (cytosol)
   Genes: WP_057953098.1 or WP_057953527.1

92. Protoporphyrinogen oxidase (anaerobic) (PPPGO3), EC 1.3.3.4
   3 Fumarate + Protoporphyrinogen IX => Protoporphyrin + 3 Succinate  (cytosol)
   Genes: WP_057953098.1

93. Oxygen Independent coproporphyrinogen-III oxidase (CPPPGO2), EC 1.3.99.22
   2 S-Adenosyl-L-methionine + Coproporphyrinogen III => 2 CO2 + 2 5'-Deoxyadenosine + 2 L-Methionine + Protoporphyrinogen IX  (cytosol)
   Genes: WP_057954487.1

94. Glutamate-1-semialdehyde aminotransferase (G1SAT), EC 5.4.3.8
   L-Glutamate 1-semialdehyde <=> 5-Amino-4-oxopentanoate  (cytosol)

95. Porphobilinogen synthase (PPBNGS), EC 4.2.1.24
   2 5-Amino-4-oxopentanoate => H+ + 2 H2O + Porphobilinogen  (cytosol)

96. Hydroxymethylbilane synthase (HMBS), EC 4.3.1.8
   H2O + 4 Porphobilinogen => Hydroxymethylbilane + 4 Ammonium  (cytosol)

97. Uroporphyrinogen-III synthase (UPP3S), EC 4.2.1.75
   Hydroxymethylbilane => H2O + Uroporphyrinogen III  (cytosol)
   Genes: WP_057953331.1

98. Uroporphyrinogen methyltransferase (UPP3MT), EC 2.1.1.107
   2 S-Adenosyl-L-methionine + Uroporphyrinogen III => 2 S-Adenosyl-L-homocysteine + Dihydrosirohydrochlorin + H+  (cytosol)
   Genes: WP_057953331.1

99. Sirohydrochlorin dehydrogenase (NAD) (SHCHD2), EC 1.3.1.76
   Dihydrosirohydrochlorin + NAD+ => H+ + NADH + Sirohydrochlorin  (cytosol)
   Genes: WP_057953331.1

100. Uroporphyrinogen decarboxylase (uroporphyrinogen III) (UPPDC1), EC 4.1.1.37
   4 H+ + Uroporphyrinogen III => 4 CO2 + Coproporphyrinogen III  (cytosol)

101. Glutamyl-tRNA reductase (GLUTRR), EC 1.2.1.70
   L-Glutamyl-tRNA(Glu) + H+ + NADPH => L-Glutamate 1-semialdehyde + NADP+ + TRNA (Glu)  (cytosol)

102. Glutamyl-tRNA synthetase (GLUTRS), EC 6.1.1.24
   ATP + L-Glutamate + TRNA (Glu) => AMP + L-Glutamyl-tRNA(Glu) + Diphosphate  (cytosol)
   Genes: WP_057953475.1